L-serine biosynthesis in Exophiala mesophila

Class: Amino-acid biosynthesis. Proteins placed by automatic annotation (unreviewed entries).

Sub-pathway: L-serine from 3-phospho-D-glycerate
Step 1 of 3: phosphoglycerate dehydrogenase (EC 1.1.1.95); 2-oxoglutarate reductase (EC 1.1.1.399). Genes: PV10_05543 (A0A0D1ZVY2)
  (2R)-3-phosphoglycerate + NAD(+) = 3-phosphooxypyruvate + NADH + H(+) [RHEA:12641]
  (R)-2-hydroxyglutarate + NAD(+) = 2-oxoglutarate + NADH + H(+) [RHEA:49612]
Step 2 of 3: phosphoserine transaminase (EC 2.6.1.52). Genes: PV10_05314 (A0A0D1WNR0)
  O-phospho-L-serine + 2-oxoglutarate = 3-phosphooxypyruvate + L-glutamate [RHEA:14329]
  4-(phosphooxy)-L-threonine + 2-oxoglutarate = (R)-3-hydroxy-2-oxo-4-phosphooxybutanoate + L-glutamate [RHEA:16573]

Not placed at a step:
Other members. Genes: PV10_08149 (A0A0D1XJU8)
